Organism: Methanoculleus thermophilus. Proteins placed by automatic annotation (unreviewed entries).

Sub-pathway: succinate from succinyl-CoA (ligase route)
Step 1 of 1: succinate--CoA ligase (ADP-forming) (EC 6.2.1.5); succinate--CoA ligase (GDP-forming) (EC 6.2.1.4). Genes: sucD (SAMN04488571_102134, A0A1G8Y0G9)
  succinate + ATP + CoA = succinyl-CoA + ADP + phosphate [RHEA:17661]
  GTP + succinate + CoA = succinyl-CoA + GDP + phosphate [RHEA:22120]

Pathway: tricarboxylic acid cycle (carbohydrate metabolism) in Methanoculleus thermophilus.
